trans-lycopene biosynthesis II (oxygenic phototrophs and green sulfur bacteria)

Organism: Zea mays CML247
Source: MaizeGDB_E2P2_CML247 E2P2 pathway table (computationally predicted pathway/genome database)

Reaction steps:
1. 2 geranylgeranyl diphosphate => prephytoene diphosphate + diphosphate (EC 2.5.1.32; 2.5.1.32-RXN)
   no enzyme is linked to this step in the database
2. prephytoene diphosphate => 15-cis-phytoene + diphosphate (EC 2.5.1.32; RXNARA-8002)
   no enzyme is linked to this step in the database
3. 15-cis-phytoene + a plastoquinone => 15,9'-di-cis-phytofluene + a plastoquinol (RXN-12243)
   no enzyme is linked to this step in the database
4. 15,9'-di-cis-phytofluene + a plastoquinone => 9,15,9'-tri-cis-ζ-carotene + a plastoquinol (RXN-12244)
   no enzyme is linked to this step in the database
5. 9,15,9'-tri-cis-ζ-carotene <=> 9,9'-di-cis-ζ-carotene (EC 5.2.1.12; RXN-11354; spontaneous)
   enzyme: zeta-carotene isomerase, encoded by Zm00023ab420420
6. 9,9'-di-cis-ζ-carotene + an electron-transfer quinone => 7,9,9'-cis-neurosporene + an electron-transfer quinol (RXN-11356)
   no enzyme is linked to this step in the database
7. 7,9,9'-cis-neurosporene + an electron-transfer quinone => prolycopene + an electron-transfer quinol (RXN-11357)
   no enzyme is linked to this step in the database
8. prolycopene => all-trans-lycopene (EC 5.2.1.13; RXN-8042)
   enzyme: prolycopene isomerase, encoded by Zm00023ab117180, Zm00023ab205840, Zm00023ab216930

Genes (4): Zm00023ab420420, Zm00023ab117180, Zm00023ab205840, Zm00023ab216930

Identifier: PWY-6475
Pathway class: Lycopene Biosynthesis
Linked pathways: geranylgeranyl diphosphate -> geranylgeranyl diphosphate biosynthesis
Evidence in the reference record: computational

Summary (from the reference record of this pathway):
General Background all-trans-lycopene is a bright red carotenoid pigment and phytochemical found in many photosynthetic organisms. Its name is derived from the name of the tomato plant, Solanum lycopersicum, in which it is found in large amounts. all-trans-lycopene is an important intermediate in the biosynthesis of many carotenoids, which are responsible for pigmentation, photosynthesis, and photo-protection in plants, algae, and other photosynthetic organisms. About This Pathway The first committed step of carotenoid biosynthesis is that of the formation of 15-cis-phytoene from all-trans-geranyl-geranyl diphosphate. This conversion is in fact a two-step reaction catalyzed by the enzyme phytoene synthase. Bacteria and plants differ in their conversion of 15-cis-phytoene to all-trans-lycopene. This pathway describes the pathway found in plant and cyanobacteria, while the bacterial pathway is described in trans-lycopene biosynthesis I (bacteria). The first committed step of carotenoid biosynthesis is that of the formation of 15-cis-phytoene from all-trans-geranyl-geranyl diphosphate. This conversion is in fact a two-step reaction catalyzed by the enzyme phytoene synthase. In plants 15-cis-phytoene then undergoes a series of four desaturation reactions leading to the formation of all-trans-lycopene via 9,15,9'-tri-cis-ζ-carotene, 9,9'-di-cis-ζ-carotene and prolycopene. To catalyze this transofrmation, plants and cyanobacteria require two phylogenetically related desaturases and two isomerases, encoded by PDS, Z-ISO, ZDS and CRTISO. The first desaturase, phytoene desaturase (PDS), removes two hydrogens and introduces trans double bonds at 11 and 11', along with a cis bond at the 9 and 9' double bond positions, producing 9,15,9'-tri-cis-ζ-carotene which is isomerized at the 15-cis double bond to 9,9'-di-cis-ζ-carotene by ζ-carotene isomerase (Z-ISO). The downstream steps in the pathway are still under investigation. In one proposed route for all-trans-lycopene formation, the second desaturase, ζ-carotene desaturase (ZDS), removes two hydrogens and introduces cis double bonds at the 7 and 7' positions, leading to formation of conjugated cis double bonds at 7,9 and 7', 9'. Finally, the second isomerase, carotene isomerase (CRTISO), isomerizes the cis double bonds at 7,9 and 7', 9', producing all-trans-lycopene [PMID 18948076, 20335404]. The accumulation of prolycopene in tangerine tomato mutants [PMID 15557094], as well as the biochemical activities tested for CRTISO and ZDS support the existence of this branch of the pathway [PMID 18948076, 15557094]. However, in vitro enzymatic assays reveal that carotene isomerase (CRTISO) can also act directly on 7,9,9'-cis-neurosporene indicating that an isomerization of this intermediate might precede the second desaturation. If this is the case, then the following reaction from 9'-cis-neurosporene to 7',9'-cis-lycopene would be expected to be catalyzed by a ZDS enzyme. The final proposed step in this pathway has not been experimentally verified but researchers hypothesize that CRTISO would catalyze this alternate reaction that leads to the production of all-trans-lycopene [PMID 15557094]. Additional assays revealed that plants use oxidized plastoquinones as electron acceptors in the desaturation sequence. Further research will be required to determine whether different plant species use one or more of these alternative routes for producing all-trans-lycopene in vivo.
